KBase model GCF_000069225.1: Pyrimidine metabolism
Organism: Clavibacter sepedonicus
41 reactions and 31 genes.
The model file names no subsystems; reactions are grouped by the subsystem or pathway that their identifiers have in BiGG, VMH, KEGG or MetaCyc, so a group may be only a fragment of its pathway.

1. ATP:CMP phosphotransferase (rxn00364_c0), EC 2.7.4.14, 2.7.4.25
   ATP + CMP + H+ <=> ADP + CDP  (cytosol)
   Genes: cmk
   KEGG R00512

2. 2'-Deoxycytidine diphosphate:oxidized-thioredoxin 2'-oxidoreductase (rxn06076_c0), EC 1.17.4.1
   CDP + trdrd => H2O + dCDP + trdox  (cytosol)
   Genes: CMS_RS11705 or CMS_RS11710
   KEGG R02024

3. ATP:dCDP phosphotransferase (rxn01673_c0), EC 2.7.4.6
   ATP + dCDP <=> ADP + dCTP  (cytosol)
   Genes: ndk
   KEGG R02326

4. ATP:dCMP phosphotransferase (rxn01219_c0), EC 2.7.4.14, 2.7.4.25
   ATP + H+ + dCMP <=> ADP + dCDP  (cytosol)
   Genes: cmk
   KEGG R01665

5. NADPH:oxidized-thioredoxin oxidoreductase (rxn05289_c0), EC 1.6.4.5, 1.8.1.9
   NADPH + H+ + trdox <=> NADP + trdrd  (cytosol)
   Genes: trxB and CMS_RS04430 and CMS_RS07070
   KEGG R02016

6. 2'-Deoxyuridine 5'-diphosphate:oxidized-thioredoxin 2'-oxidoreductase (rxn06075_c0), EC 1.17.4.1
   UDP + trdrd => H2O + dUDP + trdox  (cytosol)
   Genes: CMS_RS11705 or CMS_RS11710
   KEGG R02018

7. ATP:dUDP phosphotransferase (rxn01678_c0), EC 2.7.4.6
   ATP + dUDP <=> ADP + dUTP  (cytosol)
   Genes: ndk
   KEGG R02331

8. dUTP nucleotidohydrolase (rxn01519_c0), EC 3.6.1.19, 3.6.1.23
   H2O + dUTP => PPi + 2 H+ + dUMP  (cytosol)
   Genes: dut
   KEGG R02100

9. ATP:deoxyuridine 5'-phosphotransferase (rxn01518_c0), EC 2.7.1.21
   ATP + Deoxyuridine <=> ADP + H+ + dUMP  (cytosol)
   Genes: CMS_RS00840
   KEGG R02099

10. 2'-Deoxyuridine 5'-monophosphate phosphohydrolase (rxn01521_c0), EC 3.1.3.5
   H2O + dUMP => Phosphate + Deoxyuridine  (cytosol)
   Genes: CMS_RS07165
   KEGG R02102

11. deoxyuridine:orthophosphate 2-deoxy-D-ribosyltransferase (rxn01799_c0), EC 2.4.2.1, 2.4.2.23, 2.4.2.3
   Phosphate + Deoxyuridine <=> Uracil + deoxyribose-1-phosphate  (cytosol)
   Genes: CMS_RS03035
   KEGG R02484

12. uracil hydro-lyase (adding D-ribose 5-phosphate;pseudouridine-5'-phosphate-forming) (rxn00776_c0), EC 3.2.-.-, 4.2.1.70
   Uracil + ribose-5-phosphate => H2O + Pseudouridine 5'-phosphate  (cytosol)
   Genes: (truB and truA) or (CMS_RS06220 and CMS_RS06830)
   KEGG R01055

13. UMP:diphosphate phospho-alpha-D-ribosyltransferase (rxn00711_c0), EC 2.4.2.9
   Uracil + PRPP => PPi + H+ + UMP  (cytosol)
   Genes: upp and pyrR
   KEGG R00966

14. Uridine 5'-monophosphate phosphohydrolase (rxn00708_c0), EC 3.1.3.5
   H2O + UMP => Phosphate + Uridine  (cytosol)
   Genes: CMS_RS07165
   KEGG R00963

15. GTP:uridine 5'-phosphotransferase (rxn00713_c0), EC 2.7.1.48
   GTP + Uridine <=> GDP + H+ + UMP  (cytosol)
   Genes: CMS_RS09130
   KEGG R00968

16. ATP:uridine 5'-phosphotransferase (rxn00709_c0), EC 2.7.1.48
   ATP + Uridine <=> ADP + H+ + UMP  (cytosol)
   Genes: CMS_RS09130
   KEGG R00964

17. ITP:uridine 5'-phosphotransferase (rxn00715_c0), EC 2.7.1.48
   ITP + Uridine <=> H+ + IDP + UMP  (cytosol)
   Genes: CMS_RS09130
   KEGG R00970

18. ITP:cytidine 5'-phosphotransferase (rxn00707_c0), EC 2.7.1.48
   ITP + Cytidine <=> CMP + H+ + IDP  (cytosol)
   Genes: cmk
   KEGG R00962

19. Cytidine aminohydrolase (rxn01368_c0), EC 3.5.4.5
   H2O + H+ + Cytidine <=> NH3 + Uridine  (cytosol)
   Genes: CMS_RS14095 and CMS_RS01095
   KEGG R01878

20. thymidine:phosphate deoxy-alpha-D-ribosyltransferase (rxn01146_c0), EC 2.4.2.2, 2.4.2.4
   Phosphate + Thymidine <=> Thymine + deoxyribose-1-phosphate  (cytosol)
   Genes: CMS_RS14090
   KEGG R01570

21. 5,10-methylenetetrahydrofolate,NADPH:dUMP C-methyltransferase (rxn04464_c0), EC 2.1.1.148
   5-10-Methylenetetrahydrofolate + dUMP + FADH2 => FAD + H+ + Tetrahydrofolate + dTMP  (cytosol)
   KEGG R06613

22. Thymidylate 5'-phosphohydrolase (rxn01145_c0), EC 3.1.3.35, 3.1.3.5
   H2O + dTMP => Phosphate + Thymidine  (cytosol)
   Genes: CMS_RS07165
   KEGG R01569

23. ATP:thymidine 5'-phosphotransferase (rxn01143_c0), EC 2.7.1.21
   ATP + Thymidine <=> ADP + H+ + dTMP  (cytosol)
   Genes: CMS_RS00840
   KEGG R01567

24. ATP:dTMP phosphotransferase (rxn01513_c0), EC 2.7.4.12, 2.7.4.13, 2.7.4.9
   ATP + H+ + dTMP <=> ADP + dTDP  (cytosol)
   Genes: CMS_RS11645 and tmk
   KEGG R02094

25. ATP:dTDP phosphotransferase (rxn01512_c0), EC 2.7.4.6
   ATP + dTDP <=> ADP + TTP  (cytosol)
   Genes: ndk
   KEGG R02093

26. ATP:CDP phosphotransferase (rxn00409_c0), EC 2.7.4.6
   ATP + CDP <=> ADP + CTP  (cytosol)
   Genes: ndk
   KEGG R00570

27. UTP:ammonia ligase(ADP-forming) (rxn00410_c0), EC 6.3.4.2
   ATP + NH3 + UTP <=> ADP + Phosphate + CTP + 2 H+  (cytosol)
   Genes: CMS_RS06190
   KEGG R00571

28. 2'-Deoxycytidine 5'-monophosphate phosphohydrolase (rxn01218_c0), EC 3.1.3.-, 3.1.3.5
   H2O + dCMP => Phosphate + Deoxycytidine  (cytosol)
   Genes: CMS_RS07165
   KEGG R01664

29. Deoxycytidine aminohydrolase (rxn01800_c0), EC 3.5.4.14, 3.5.4.5
   H2O + H+ + Deoxycytidine => NH3 + Deoxyuridine  (cytosol)
   Genes: CMS_RS14095 and CMS_RS01095
   KEGG R02485

30. Orotidine-5'-phosphate:diphosphate phospho-alpha-D-ribosyl-transferase (rxn01362_c0), EC 2.4.2.10
   PRPP + Orotate => PPi + H+ + Orotidylic acid  (cytosol)
   Genes: pyrE
   KEGG R01870

31. orotidine-5'-phosphate carboxy-lyase (UMP-forming) (rxn00710_c0), EC 4.1.1.23
   H+ + Orotidylic acid => CO2 + UMP  (cytosol)
   Genes: pyrF
   KEGG R00965

32. (S)-Dihydroorotate amidohydrolase (rxn01465_c0), EC 3.5.2.3
   H2O + S-Dihydroorotate <=> H+ + N-Carbamoyl-L-aspartate  (cytosol)
   Genes: CMS_RS10050
   KEGG R01993

33. Cytidine-5'-monophosphate phosphohydrolase (rxn00363_c0), EC 3.1.3.5, 3.1.3.91
   H2O + CMP => Phosphate + Cytidine  (cytosol)
   Genes: CMS_RS07165
   KEGG R00511

34. GTP:cytidine 5'-phosphotransferase (rxn00369_c0), EC 2.7.1.-, 2.7.1.48
   GTP + Cytidine <=> GDP + CMP + H+  (cytosol)
   Genes: CMS_RS09130
   KEGG R00517

35. ATP:cytidine 5'-phosphotransferase (rxn00365_c0), EC 2.7.1.-, 2.7.1.213, 2.7.1.48
   ATP + Cytidine <=> ADP + CMP + H+  (cytosol)
   Genes: CMS_RS09130
   KEGG R00513

36. UTP:cytidine 5'-phosphotransferase (rxn00368_c0), EC 2.7.1.48
   UTP + Cytidine <=> UDP + CMP + H+  (cytosol)
   Genes: CMS_RS09130
   KEGG R00516

37. P1,P4-bis(5'-uridyl)-tetraphosphate uridylohydrolase (rxn00714_c0), EC 3.6.1.17
   H2O + UppppU => UTP + H+ + UMP  (cytosol)
   Genes: CMS_RS04275
   KEGG R00969

38. UTP:L-glutamine amido-ligase (ADP-forming) (rxn00412_c0), EC 6.3.4.2
   H2O + ATP + L-Glutamine + UTP => ADP + Phosphate + L-Glutamate + CTP + 2 H+  (cytosol)
   Genes: CMS_RS06190
   KEGG R00573

39. ATP:UDP phosphotransferase (rxn00117_c0), EC 2.7.4.6
   ATP + UDP <=> ADP + UTP  (cytosol)
   Genes: ndk
   KEGG R00156

40. hydrogen-carbonate:L-glutamine amido-ligase (ADP-forming, carbamate-phosphorylating) (rxn00414_c0), EC 6.3.5.5
   H2O + 2 ATP + L-Glutamine + H2CO3 => 2 ADP + Phosphate + L-Glutamate + 2 H+ + Carbamoylphosphate  (cytosol)
   Genes: carB and carA
   KEGG R00575

41. Carbamoyl-phosphate:L-aspartate carbamoyltransferase (rxn01018_c0), EC 2.1.3.2
   L-Aspartate + Carbamoylphosphate => Phosphate + H+ + N-Carbamoyl-L-aspartate  (cytosol)
   Genes: CMS_RS10055
   KEGG R01397